Complex: Predicted complex FKBP10-MYDGF
Organism: Homo sapiens
Complex Portal accession: CPX-18505

Components:
1. MYDGF (Myeloid-derived growth factor, UniProt Q969H8)
2. FKBP10 (Peptidyl-prolyl cis-trans isomerase FKBP10, UniProt Q96AY3)

hu.MAP: huMAP3_04610.1
Evidence: machine learning method evidence used in automatic assertion (ECO:0008004)